Toluene degradation - Paracoccus marcusii
KEGG pathway pmau00623
Organism: Paracoccus marcusii (Prokaryotes > Bacteria > Alphaproteobacteria > Paracoccus)
Projected from a reference pathway through KEGG orthologs, so not all of it need apply to this organism.
Class: Metabolism > Xenobiotics biodegradation and metabolism

[Reactions]
- 3-Chloro-2-methyldienelactone => 3-Chloro-2-methylmaleylacetate. 3-Chloro-2-methyldienelactone + H2O <=> 3-Chloro-2-methylmaleylacetate (R09220, EC 3.1.1.45). Catalysed by carboxymethylenebutenolidase: clcD (CP157_00473).
- 2-Chloro-5-methyl-cis-dienelactone => 2-Chloro-5-methylmaleylacetate. 2-Chloro-5-methyl-cis-dienelactone + H2O <=> 2-Chloro-5-methylmaleylacetate (R09222, EC 3.1.1.45). Catalysed by carboxymethylenebutenolidase: clcD.
